S-adenosyl-L-methionine biosynthesis in Paragemmobacter straminiformis

Class: Amino-acid biosynthesis. Proteins placed by automatic annotation (unreviewed entries).

Sub-pathway: S-adenosyl-L-methionine from L-methionine
Step 1 of 1: methionine adenosyltransferase (EC 2.5.1.6). Genes: metK (H7F16_16845, A0A842IEG0)
  L-methionine + ATP + H2O = S-adenosyl-L-methionine + phosphate + diphosphate [RHEA:21080]
